Glycolysis / Gluconeogenesis - Nitrosopumilus cobalaminigenes
KEGG pathway ncl00010
Organism: Nitrosopumilus cobalaminigenes (Prokaryotes > Archaea > Nitrososphaerota > Nitrosopumilus)
The steps and any description are KEGG's general ones. This genome's genes are matched to them by orthology.
Class: Metabolism > Carbohydrate metabolism

[Gluconeogenesis, oxaloacetate => fructose-6P (module M00003, complete in this genome)]
1) Oxaloacetate => Phosphoenolpyruvate. ATP + Oxaloacetate <=> ADP + Phosphoenolpyruvate + CO2 (R00341, EC 4.1.1.49). Catalysed by phosphoenolpyruvate carboxykinase (ATP): pckA (C5F47_02005).
2) Phosphoenolpyruvate <=> 2-Phospho-D-glycerate. 2-Phospho-D-glycerate <=> Phosphoenolpyruvate + H2O (R00658, EC 4.2.1.11). Catalysed by enolase 1/2/3: C5F47_01695.
3) 2-Phospho-D-glycerate <=> 3-Phospho-D-glycerate (R01518, EC 5.4.2.11, 5.4.2.12). Catalysed by 2,3-bisphosphoglycerate-dependent phosphoglycerate mutase: C5F47_00875; 2,3-bisphosphoglycerate-independent phosphoglycerate mutase: C5F47_02755.
4) 3-Phospho-D-glycerate <=> 3-Phospho-D-glyceroyl phosphate. ATP + 3-Phospho-D-glycerate <=> ADP + 3-Phospho-D-glyceroyl phosphate (R01512, EC 2.7.2.3). Catalysed by phosphoglycerate kinase: pgk (C5F47_02545).
5) 3-Phospho-D-glyceroyl phosphate <=> D-Glyceraldehyde 3-phosphate. D-Glyceraldehyde 3-phosphate + Orthophosphate + NAD+ <=> 3-Phospho-D-glyceroyl phosphate + NADH + H+ (R01061, EC 1.2.1.59). Catalysed by glyceraldehyde-3-phosphate dehydrogenase (NAD(P)+) (phosphorylating): C5F47_04710. Alternatively: D-Glyceraldehyde 3-phosphate + Orthophosphate + NADP+ <=> 3-Phospho-D-glyceroyl phosphate + NADPH + H+ (R01063, EC 1.2.1.59). Catalysed by glyceraldehyde-3-phosphate dehydrogenase (NAD(P)+) (phosphorylating): C5F47_04710.
6) D-Glyceraldehyde 3-phosphate <=> Glycerone phosphate (R01015, EC 5.3.1.1). Catalysed by triosephosphate isomerase (TIM): tpiA (C5F47_03830).
7) Glycerone phosphate + D-Glyceraldehyde 3-phosphate <=> D-Fructose 1,6-bisphosphate. D-Fructose 1,6-bisphosphate <=> Glycerone phosphate + D-Glyceraldehyde 3-phosphate (R01068, EC 4.1.2.13). Catalysed by fructose 1,6-bisphosphate aldolase/phosphatase: C5F47_03290; fructose-bisphosphate aldolase / 2-amino-3,7-dideoxy-D-threo-hept-6-ulosonate synthase: C5F47_02845.
8) D-Fructose 1,6-bisphosphate => D-Fructose 6-phosphate. D-Fructose 1,6-bisphosphate + H2O <=> D-Fructose 6-phosphate + Orthophosphate (R00762, EC 3.1.3.11). Catalysed by fructose 1,6-bisphosphate aldolase/phosphatase: C5F47_03290.

[Further reactions]
* alpha-D-Glucose 6-phosphate <=> D-Fructose 6-phosphate (R13199, EC 5.3.1.9). Catalysed by glucose/mannose-6-phosphate isomerase: C5F47_00815.
* Pyruvate <=> Acetyl-CoA. 2 Reduced ferredoxin + Acetyl-CoA + CO2 + 2 H+ <=> 2 Oxidized ferredoxin + Pyruvate + CoA (R01196, EC 1.2.7.11). Catalysed by 2-oxoglutarate/2-oxoacid ferredoxin oxidoreductase subunit alpha: C5F47_02125; 2-oxoglutarate/2-oxoacid ferredoxin oxidoreductase subunit beta: C5F47_02130.
* alpha-D-Glucose 6-phosphate <=> beta-D-Glucose 6-phosphate (R02739, EC 5.3.1.9). Catalysed by glucose/mannose-6-phosphate isomerase: C5F47_00815.
* alpha-D-Glucose 6-phosphate <=> beta-D-Fructose 6-phosphate (R02740, EC 5.3.1.9). Catalysed by glucose/mannose-6-phosphate isomerase: C5F47_00815.
* Pyruvate <=> Phosphoenolpyruvate. ATP + Pyruvate + Orthophosphate <=> AMP + Phosphoenolpyruvate + Diphosphate (R00206, EC 2.7.9.1). Catalysed by pyruvate, orthophosphate dikinase: C5F47_03825.
* Acetate => Acetyl-CoA. ATP + Acetate + CoA <=> AMP + Diphosphate + Acetyl-CoA (R00235, EC 6.2.1.1). Catalysed by acetyl-CoA synthetase: C5F47_04430, acs (C5F47_05560).
* Ethanol <=> Acetaldehyde. Ethanol + NAD+ <=> Acetaldehyde + NADH + H+ (R00754, EC 1.1.1.1). Catalysed by alcohol dehydrogenase: C5F47_08205; alcohol dehydrogenase, propanol-preferring: C5F47_02670, C5F47_06625.
* D-Glucose 1-phosphate <=> alpha-D-Glucose 6-phosphate (R00959, EC 5.4.2.2). Catalysed by phosphomannomutase / phosphoglucomutase: glmM (C5F47_01110).

[Modules complete in this genome]
* Gluconeogenesis, oxaloacetate => fructose-6P (M00003)
